MapMan bin: Chromatin organisation > chromatin structure > DNA wrapping > histone (H2B)
Species: Solanum lycopersicum
Database: MapMan bin assignment (MapMan store resource 539)
Identifier: 12.1.1.2
Parent bin: Chromatin organisation > chromatin structure > DNA wrapping

Genes assigned to this bin (16):
LOC101244086, LOC101244346, LOC101253792, H2B-2, LOC101245134, Solyc06g074790, LOC104648016, LOC101264987, Solyc10g044980, LOC101267024, H2B-3, LOC138339555, Solyc03g071620, LOC104648545, LOC101252186, Solyc10g044580
